Nutrient uptake > phosphorus assimilation > phosphate uptake > phosphate transporter (PHO1)
Cenchrus purpureus, MapMan bin assignment (PLAZA 5.0)

Identifier: 25.3.2.2
Parent bin: Nutrient uptake > phosphorus assimilation > phosphate uptake

Genes assigned to this bin (6):
GWHGAORA016370, GWHGAORA025703, GWHGAORA025756, GWHGAORA033285, GWHGAORA041699, GWHGAORA061186
